# Cysteine and methionine metabolism - Borrelia puertoricensis
KEGG pathway bpur00270
Organism: Borrelia puertoricensis (Prokaryotes > Bacteria > Spirochaetota > Borrelia)
The steps and any description are KEGG's general ones. This genome's genes are matched to them by orthology.
Class: Metabolism > Amino acid metabolism

Cysteine and methionine are sulfur-containing amino acids. Cysteine is synthesized from serine through different pathways in different organism groups. In bacteria and plants, cysteine is converted from serine (via acetylserine) by transfer of hydrogen sulfide. In animals, methionine-derived homocysteine is used as sulfur source and its condensation product with serine (cystathionine) is converted to cysteine. Cysteine is metabolized to pyruvate in multiple routes. Methionine is an essential amino acid, which animals cannot synthesize. In bacteria and plants, methionine is synthesized from aspartate. S-Adenosylmethionine (SAM), synthesized from methionine and ATP, is a methyl group donor in many important transfer reactions including DNA methylation for regulation of gene expression. SAM may also be used to regenerate methionine in the methionine salvage pathway.

Cysteine biosynthesis, methionine => cysteine (module M00609, partly present)
(1) L-Methionine => S-Adenosyl-L-methionine. Orthophosphate + Diphosphate + S-Adenosyl-L-methionine <=> ATP + L-Methionine + H2O (R00177, EC 2.5.1.6). Catalysed by S-adenosylmethionine synthetase: metK (bpuSUM_000369).
(2) S-Adenosyl-L-methionine => S-Adenosyl-L-homocysteine. Reaction R10404. No gene is listed for this step.
(3) S-Adenosyl-L-homocysteine => S-Ribosyl-L-homocysteine. S-Adenosyl-L-homocysteine + H2O <=> S-Ribosyl-L-homocysteine + Adenine (R00194, EC 3.2.2.9). Catalysed by adenosylhomocysteine nucleosidase: bpuSUM_000368, bpuSUM_001820.
(4) S-Ribosyl-L-homocysteine => L-Homocysteine. S-Ribosyl-L-homocysteine <=> (S)-4,5-Dihydroxypentane-2,3-dione + L-Homocysteine (R01291, EC 4.4.1.21). Catalysed by S-ribosylhomocysteine lyase: bpuSUM_000370.
(5) L-Homocysteine => L-Cystathionine. Reaction R10305. No gene is listed for this step.
(6) L-Cystathionine <=> L-Cysteine. Reaction R01001. No gene is listed for this step.

Further reactions
5'-Methylthioadenosine => 5-Methylthio-D-ribose. 5'-Methylthioadenosine + H2O <=> Adenine + 5-Methylthio-D-ribose (R01401, EC 3.2.2.9). Catalysed by adenosylhomocysteine nucleosidase: bpuSUM_000368, bpuSUM_001820.
5'-Methylthioadenosine => S-Methyl-5-thio-D-ribose 1-phosphate. 5'-Methylthioadenosine + Orthophosphate <=> Adenine + S-Methyl-5-thio-D-ribose 1-phosphate (R01402, EC 2.4.2.28). Catalysed by purine-nucleoside/S-methyl-5'-thioadenosine phosphorylase / adenosine deaminase: pgeF (bpuSUM_000471).
Mercaptopyruvate => 3-Mercaptolactate. 3-Mercaptolactate + NAD+ <=> Mercaptopyruvate + NADH + H+ (R03104, EC 1.1.1.27). Catalysed by L-lactate dehydrogenase: bpuSUM_000087.
